# N-Glycan biosynthesis - Sorghum bicolor (sorghum)
KEGG pathway sbi00510
Organism: Sorghum bicolor (sorghum) (Eukaryotes > Plants > Monocots > Grass family)
Genes are placed on KEGG's reference pathway by orthology. The organism may not use every step.
Class: Metabolism > Glycan biosynthesis and metabolism

[N-glycan precursor biosynthesis (module M00055, complete in this genome)]
(1) Dolichyl phosphate => N-Acetyl-D-glucosaminyldiphosphodolichol. UDP-N-acetyl-alpha-D-glucosamine + Dolichyl phosphate <=> UMP + N-Acetyl-D-glucosaminyldiphosphodolichol (R05969, EC 2.7.8.15). Catalysed by UDP-N-acetylglucosamine--dolichyl-phosphate N-acetylglucosaminephosphotransferase: 8072260.
(2) N-Acetyl-D-glucosaminyldiphosphodolichol => N,N'-Chitobiosyldiphosphodolichol. UDP-N-acetyl-D-glucosamine + N-Acetyl-D-glucosaminyldiphosphodolichol <=> UDP + N,N'-Chitobiosyldiphosphodolichol (R05970, EC 2.4.1.141). Catalysed by beta-1,4-N-acetylglucosaminyltransferase: 8056643, 8064605; beta-1,4-N-acetylglucosaminyltransferase: 8071302, 8079892.
(3) N,N'-Chitobiosyldiphosphodolichol => (GlcNAc)2 (Man)1 (PP-Dol)1. GDP-D-mannose + N,N'-Chitobiosyldiphosphodolichol <=> GDP + G00003 (R05972, EC 2.4.1.142). Catalysed by beta-1,4-mannosyltransferase: 8082012.
(4) (GlcNAc)2 (Man)1 (PP-Dol)1 => (GlcNAc)2 (Man)2 (PP-Dol)1. GDP-D-mannose + G00003 <=> GDP + G00004 (R05973, EC 2.4.1.132). Catalysed by alpha-1,3/alpha-1,6-mannosyltransferase: 8060461.
(5) (GlcNAc)2 (Man)2 (PP-Dol)1 => (GlcNAc)2 (Man)3 (PP-Dol)1. GDP-D-mannose + G00004 <=> GDP + G00005 (R06238, EC 2.4.1.257). Catalysed by alpha-1,3/alpha-1,6-mannosyltransferase: 8060461.
(6) (GlcNAc)2 (Man)3 (PP-Dol)1 => (GlcNAc)2 (Man)4 (PP-Dol)1. G00005 + GDP-D-mannose <=> G10526 + GDP (R06127, EC 2.4.1.131). Catalysed by alpha-1,2-mannosyltransferase: 8069702.
(7) (GlcNAc)2 (Man)4 (PP-Dol)1 => (GlcNAc)2 (Man)5 (PP-Dol)1. G10526 + GDP-D-mannose <=> G00006 + GDP (R06128, EC 2.4.1.131). Catalysed by alpha-1,2-mannosyltransferase: 8069702.
(8) (GlcNAc)2 (Man)5 (PP-Dol)1 => (GlcNAc)2 (Man)6 (PP-Dol)1. Dolichyl phosphate D-mannose + G00006 <=> Dolichyl phosphate + G10595 (R06258, EC 2.4.1.258). Catalysed by alpha-1,3-mannosyltransferase: 8056549.
(9) (GlcNAc)2 (Man)6 (PP-Dol)1 => (GlcNAc)2 (Man)7 (PP-Dol)1. Dolichyl phosphate D-mannose + G10595 <=> Dolichyl phosphate + G10596 (R06259, EC 2.4.1.259). Catalysed by alpha-1,2-mannosyltransferase: 8081425.
(10) (GlcNAc)2 (Man)7 (PP-Dol)1 => (GlcNAc)2 (Man)8 (PP-Dol)1. Dolichyl phosphate D-mannose + G10596 <=> Dolichyl phosphate + G10597 (R06260, EC 2.4.1.260). Catalysed by alpha-1,6-mannosyltransferase: 8055942.
(11) (GlcNAc)2 (Man)8 (PP-Dol)1 => (GlcNAc)2 (Man)9 (PP-Dol)1. Dolichyl phosphate D-mannose + G10597 <=> Dolichyl phosphate + G00007 (R06261, EC 2.4.1.261). Catalysed by alpha-1,2-mannosyltransferase: 8081425.
(12) From the substrate of step 1: Dolichyl phosphate => Dolichyl beta-D-glucosyl phosphate. UDP-glucose + Dolichyl phosphate <=> UDP + Dolichyl beta-D-glucosyl phosphate (R01005, EC 2.4.1.117). Catalysed by dolichyl-phosphate beta-glucosyltransferase: 110431840.
(13) Dolichyl beta-D-glucosyl phosphate + (GlcNAc)2 (Man)9 (PP-Dol)1 => (Glc)1 (GlcNAc)2 (Man)9 (PP-Dol)1. Dolichyl D-glucosyl phosphate + G00007 <=> Dolichyl phosphate + G10598 (R06262, EC 2.4.1.267). Catalysed by alpha-1,3-glucosyltransferase: 110429710.
(14) (Glc)1 (GlcNAc)2 (Man)9 (PP-Dol)1 => (Glc)2 (GlcNAc)2 (Man)9 (PP-Dol)1. Dolichyl D-glucosyl phosphate + G10598 <=> Dolichyl phosphate + G10599 (R06263, EC 2.4.1.265). Catalysed by alpha-1,3-glucosyltransferase: 8078384.
(15) (Glc)2 (GlcNAc)2 (Man)9 (PP-Dol)1 => (Glc)3 (GlcNAc)2 (Man)9 (PP-Dol)1. Dolichyl D-glucosyl phosphate + G10599 <=> Dolichyl phosphate + G00008 (R06264, EC 2.4.1.256). Catalysed by alpha-1,2-glucosyltransferase: 110436308.

[N-glycan precursor trimming (module M00073, complete in this genome)]
(1) (Glc)3 (GlcNAc)2 (Man)9 (Asn)1 => (Glc)2 (GlcNAc)2 (Man)9 (Asn)1. H2O + G00009 <=> beta-D-Glucose + G00171 (R05979, EC 3.2.1.106). Catalysed by mannosyl-oligosaccharide glucosidase: 8059369.
(2) (Glc)2 (GlcNAc)2 (Man)9 (Asn)1 => (Glc)1 (GlcNAc)2 (Man)9 (Asn)1. H2O + G00171 <=> D-Glucose + G00010 (R05980, EC 3.2.1.207). Catalysed by mannosyl-oligosaccharide alpha-1,3-glucosidase: 8056883.
(3) (Glc)1 (GlcNAc)2 (Man)9 (Asn)1 => (GlcNAc)2 (Man)9 (Asn)1. H2O + G00010 <=> D-Glucose + G00011 (R05981, EC 3.2.1.207). Catalysed by mannosyl-oligosaccharide alpha-1,3-glucosidase: 8056883.
(4) (GlcNAc)2 (Man)9 (Asn)1 => (GlcNAc)2 (Man)8 (Asn)1. H2O + G00011 <=> D-Mannose + G10694 (R06722, EC 3.2.1.209). Catalysed by endoplasmic reticulum Man9GlcNAc2 1,2-alpha-mannosidase: 8055739.
(5) (GlcNAc)2 (Man)8 (Asn)1 => (GlcNAc)2 (Man)5 (Asn)1. G10694 + 3 H2O <=> G00012 + 3 D-Mannose (R12479, EC 3.2.1.113). Catalysed by mannosyl-oligosaccharide alpha-1,2-mannosidase: 8072301, 8086085.

[Further reactions]
* (GlcNAc)3 (Man)5 (Asn)1 => (GlcNAc)3 (Man)3 (Asn)1. G00013 + 2 H2O <=> G00014 + 2 alpha-D-Mannose (R05984, EC 3.2.1.114). Catalysed by alpha-mannosidase II: 8061493.
* (GlcNAc)3 (Man)3 (Asn)1 => (GlcNAc)4 (Man)3 (Asn)1. UDP-N-acetyl-D-glucosamine + G00014 <=> UDP + G00015 (R05985, EC 2.4.1.143). Catalysed by alpha-1,6-mannosyl-glycoprotein beta-1,2-N-acetylglucosaminyltransferase: 8067857, 8084647.
* (GlcNAc)4 (Man)3 (Asn)1 => (GlcNAc)5 (Man)3 (Asn)1. UDP-N-acetyl-D-glucosamine + G00015 <=> UDP + G00019 (R05986, EC 2.4.1.144). Catalysed by beta-1,4-mannosyl-glycoprotein beta-1,4-N-acetylglucosaminyltransferase: 8056471, 8058717, 8084386.
* (Glc)3 (GlcNAc)2 (Man)9 (PP-Dol)1 + Protein asparagine => Dolichyl diphosphate + (Glc)3 (GlcNAc)2 (Man)9 (Asn)1. Protein asparagine + G00008 <=> Dolichyl diphosphate + G00009 (R05976, EC 2.4.99.18). Catalysed by dolichyl-diphosphooligosaccharide---protein glycosyltransferase: 8062179, 8074822, 8082991; dolichyl-diphosphooligosaccharide---protein glycosyltransferase subunit 1 (ribophorin I): 110436375, 8061440; dolichyl-diphosphooligosaccharide---protein glycosyltransferase subunit 2 (ribophorin II): 8056155; dolichyl-diphosphooligosaccharide---protein glycosyltransferase subunit DAD1/OST2: 8067914; dolichyl-diphosphooligosaccharide---protein glycosyltransferase subunit DDOST/WBP1: 8069094; dolichyl-diphosphooligosaccharide---protein glycosyltransferase subunit MAGT1/TUSC3: 8065664; oligosaccharyltransferase complex subunit OSTC: 8155319; transmembrane protein 258: 8061992; dolichyl-diphosphooligosaccharide--protein glycosyltransferase subunit KCP2: 8074532.
* Dolichol => Dolichyl phosphate. CTP + Dolichol <=> CDP + Dolichyl phosphate (R01018, EC 2.7.1.108). Catalysed by dolichol kinase: 8073376.
* GDP-mannose + Dolichyl phosphate => Dolichyl phosphate D-mannose. GDP-mannose + Dolichyl phosphate <=> GDP + Dolichyl phosphate D-mannose (R01009, EC 2.4.1.83). Catalysed by dolichol-phosphate mannosyltransferase: 8055691; dolichol phosphate-mannose biosynthesis regulatory protein: 8063579, 8065880; dolichol-phosphate mannosyltransferase subunit 3: 8072999, 8083949.
* (GlcNAc)2 (Man)5 (Asn)1 => (GlcNAc)3 (Man)5 (Asn)1. UDP-N-acetyl-D-glucosamine + G00012 <=> UDP + G00013 (R05983, EC 2.4.1.101). Catalysed by alpha-1,3-mannosyl-glycoprotein beta-1,2-N-acetylglucosaminyltransferase: 8073458.
* Dolichyl diphosphate => Dolichyl phosphate. Dolichyl diphosphate + H2O <=> Dolichyl phosphate + Orthophosphate (R01004, EC 3.6.1.43). Catalysed by dolichyldiphosphatase: 8081439.
* Polyprenol => Dolichol. Dolichol + NADP+ <=> Polyprenol + NADPH + H+ (R12299, EC 1.3.1.94). Catalysed by 3-oxo-5-alpha-steroid 4-dehydrogenase 3 / polyprenol reductase: 8155280.
* ditrans,polycis-Polyprenal => Dolichal. Dolichal + NADP+ <=> ditrans,polycis-Polyprenal + NADPH + H+ (R13444, EC 1.3.1.94). Catalysed by 3-oxo-5-alpha-steroid 4-dehydrogenase 3 / polyprenol reductase: 8155280.

[Interactions and regulation (reference wiring, genes placed by orthology)]
* Key: -> activation, -| inhibition, => induced expression, =| repressed expression, --- binding, -+- dissociation, ..> indirect effect, -/- lost interaction, ... state change.
* 8055739 [MAN1B] is linked to 8072301 [MAN1A_C]/8086085 [MAN1A_C] (relation type not given)
* 8072301 [MAN1A_C]/8086085 [MAN1A_C] is linked to 8073458 [MGAT1] (relation type not given)

[Modules complete in this genome]
* N-glycan precursor biosynthesis (M00055)
* N-glycosylation by oligosaccharyltransferase (M00072)
* N-glycan precursor trimming (M00073)
